FMN biosynthesis in Nitrosomonas aestuarii

Class: Cofactor biosynthesis. Proteins placed by automatic annotation (unreviewed entries).

Sub-pathway: FMN from riboflavin (ATP route)
Step 1 of 1: riboflavin kinase (EC 2.7.1.26); FAD synthase (EC 2.7.7.2). Genes: SAMN05216302_103224 (A0A1I4F312)
  riboflavin + ATP = FMN + ADP + H(+) [RHEA:14357]
  FMN + ATP + H(+) = FAD + diphosphate [RHEA:17237]
